Organism: Quercus lobata
Source: ValleyoakCyc enzyme list, placed on PMN pathways by enzyme name (computationally predicted pathway/genome database)

Reactions in order:
1. aldehydo-D-ribose 5-phosphate + D-glyceraldehyde 3-phosphate + L-glutamine => H+ + pyridoxal 5'-phosphate + L-glutamate + phosphate + 3 H2O (EC 4.3.3.6)
   enzyme: pyridoxal 5'-phosphate synthase, encoded by QL05P022637, QL01P022418, QL01P038408, QL02P026710, QL93P2012_0002

Genes (5): PDX1.2, PDX2, QL01P038408, QL02P026710, QL93P2012_0002

The pathway described above is: pyridoxal 5'-phosphate biosynthesis II

Identifier: PWY-6466
Synonyms: vitamin B6 biosynthesis
Pathway class: Vitamin B6 Biosynthesis
Linked pathways: pyridoxal 5'-phosphate -> 4-amino-2-methyl-5-diphosphomethylpyrimidine biosynthesis II; D-glyceraldehyde 3-phosphate -> Glycolysis; D-ribose 5-phosphate -> pentose phosphate pathway (non-oxidative branch); L-glutamine -> L-glutamine biosynthesis I
Evidence in the reference record: experimental
References: PMID 20919991, 15771487, 16157873, 19523954, 14764090, 12271461, 12649274, 9791124

Summary (from the reference record of this pathway):
Pyridoxal-5'-phosphate (PLP, vitamin B6) is an essential cofactor in all living systems [PMID 7748903]. It plays an important role in amino acid and carbohydrate metabolism and has also been implicated in singlet oxygen resistance [PMID 11701851]. Some anaerobic bacteria, such as E. coli, synthsize pyridoxal 5'-phosphate from D-erythrose-4-phosphate and 1-deoxy-D-xylulose 5-phosphate in a multistep pathway, as described in pyridoxal 5'-phosphate biosynthesis I in MetaCyc. However, most bacteria, as well as archaebacteria, fungi, and plants synthesize PLP in a single complex reaction, as described in here. The reaction is catalyzed by the pyridoxal 5'-phosphate synthase complex, a dimeric complex that includes two different subunits [PMID 16030023]. The glutamine hydrolase subunit (encoded by pdxT) catalyzes the hydrolysis of L-glutamine, producing L-glutamate and ammonia [PMID 14585832]. The ammonia is not released from the enzyme - instead, it is channeled to the active site of the synthase subunit (pdxS) by a 100Å tunnel. The synthase subunit (Pdx1, pdxS) condenses the ammonium with D-ribose-5-phosphate and D-glyceraldehyde-3-phosphate in a complex series of reactions and produces pyridoxal 5'-phosphate [PMID 18271580]. The purified proteins have been used in vitro in a reconstituted system [PMID 15771487], and a detailed model for the enzyme's mechanism has been suggested [PMID 17189272, 18271580, 18260082, 18516049].
